Target: A6HNU3
Organism: Rattus norvegicus (translated from human by orthology)
Evidence: text mining, prediction, high-throughput screens or automatic expansion of pathway diagrams; not curated as such by hand
Identifier: A6HNU3

Text-mined or predicted regulation:
E2f4 regulates transcription of A6HNU3 [ENCODE-proximal, HTRIdb, PAZAR, DoRothEA confidence D; PMID 17531812]
Transcription factors without a cited paper, each regulates transcription of A6HNU3: A0A8I5ZMQ8, Ets1, Gata2, Tp53 [PAZAR, DoRothEA confidence D]; E2f6, Jund, Max [ENCODE-proximal]; Myc [RegNetwork, TRED, DoRothEA confidence D]; Tfap2c [ENCODE-proximal, PAZAR, DoRothEA confidence D]